Organism: Spelaeicoccus albus. Proteins placed by automatic annotation (unreviewed entries).

Sub-pathway: (S)-allantoin from urate
Step 1 of 3: factor independent urate hydroxylase (EC 1.7.3.3). Genes: BJY26_001655 (A0A7Z0AAD5)
  urate + O2 + H2O = 5-hydroxyisourate + H2O2 [RHEA:21368]

Pathway: urate degradation (purine metabolism) in Spelaeicoccus albus.
